RNA processing > RNA modification > RNA 5'-end processing > RNA cap hypermethylation
Beta vulgaris subsp. vulgaris, MapMan bin assignment (MapMan store resource 534)

Identifier: 16.2.1.4
Parent bin: RNA processing > RNA modification > RNA 5'-end processing
Child terms with annotated genes: RNA processing > RNA modification > RNA 5'-end processing > RNA cap hypermethylation > trimethylguanosine synthase (TGS1) (2)

RNA processing > RNA modification > RNA 5'-end processing > RNA cap hypermethylation > trimethylguanosine synthase (TGS1) (2):
- bv6_141010_htcy
- bv_033040_usst
